Pentose phosphate pathway - Methanobacterium alkalithermotolerans
KEGG pathway meme00030
Organism: Methanobacterium alkalithermotolerans (Prokaryotes > Archaea > Methanobacteriota > Methanobacterium)
Genes are placed on KEGG's reference pathway by orthology. The organism may not use every step.
Class: Metabolism > Carbohydrate metabolism

Pentose phosphate pathway, archaea, fructose-6P => ribose-5P (module M00580, complete in this genome):
1) D-Fructose 6-phosphate <=> D-arabino-Hex-3-ulose 6-phosphate. D-arabino-Hex-3-ulose 6-phosphate <=> D-Fructose 6-phosphate (R05339, EC 5.3.1.27). Catalysed by 6-phospho-3-hexuloisomerase: hxlB (HYG87_00110), hxlB (HYG87_07035).
2) D-arabino-Hex-3-ulose 6-phosphate <=> D-Ribulose 5-phosphate. D-Ribulose 5-phosphate + Formaldehyde <=> D-arabino-Hex-3-ulose 6-phosphate (R05338, EC 4.1.2.43). Catalysed by 3-hexulose-6-phosphate synthase: HYG87_03735; bifunctional enzyme Fae/Hps: HYG87_06650.
3) D-Ribulose 5-phosphate <=> D-Ribose 5-phosphate. D-Ribose 5-phosphate <=> D-Ribulose 5-phosphate (R01056, EC 5.3.1.6). Catalysed by ribose 5-phosphate isomerase A: rpiA (HYG87_09680).

Further reactions:
D-Fructose 1,6-bisphosphate <=> D-Glyceraldehyde 3-phosphate. D-Fructose 1,6-bisphosphate <=> Glycerone phosphate + D-Glyceraldehyde 3-phosphate (R01068, EC 4.1.2.13). Catalysed by fructose 1,6-bisphosphate aldolase/phosphatase: HYG87_07800; fructose-bisphosphate aldolase / 2-amino-3,7-dideoxy-D-threo-hept-6-ulosonate synthase: HYG87_09830.
D-Ribose 5-phosphate <=> 5-Phospho-alpha-D-ribose 1-diphosphate. ATP + D-Ribose 5-phosphate <=> AMP + 5-Phospho-alpha-D-ribose 1-diphosphate (R01049, EC 2.7.6.1). Catalysed by ribose-phosphate pyrophosphokinase: HYG87_03240.
D-Fructose 1,6-bisphosphate => D-Fructose 6-phosphate. D-Fructose 1,6-bisphosphate + H2O <=> D-Fructose 6-phosphate + Orthophosphate (R00762, EC 3.1.3.11). Catalysed by fructose 1,6-bisphosphate aldolase/phosphatase: HYG87_07800.
alpha-D-Ribose 1-phosphate <=> D-Ribose 5-phosphate (R01057, EC 5.4.2.2). Catalysed by phosphomannomutase / phosphoglucomutase: glmM (HYG87_07280).
2-Deoxy-D-ribose 5-phosphate <=> D-Glyceraldehyde 3-phosphate. 2-Deoxy-D-ribose 5-phosphate <=> D-Glyceraldehyde 3-phosphate + Acetaldehyde (R01066, EC 4.1.2.4). Catalysed by deoxyribose-phosphate aldolase: deoC (HYG87_03430).

Modules complete in this genome:
PRPP biosynthesis, ribose-5P => PRPP (M00005)
Pentose phosphate pathway, archaea, fructose-6P => ribose-5P (M00580)
